Dorso-ventral axis formation - Hipposideros armiger (great roundleaf bat)
KEGG pathway hai04320
Organism: Hipposideros armiger (great roundleaf bat) (Eukaryotes > Animals > Mammals > Chiroptera)
The steps and any description are KEGG's general ones. This genome's genes are matched to them by orthology.
Class: Organismal Systems > Development and regeneration

## Interactions and regulation (reference wiring, genes placed by orthology)
* Key: -> activation, -| inhibition, => induced expression, =| repressed expression, --- binding, -+- dissociation, ..> indirect effect, -/- lost interaction, ... state change.
* EGFR -> GRB2
* SOS2/SOS1 --- GRB2
* KRAS --- GRB2
* KRAS -> BRAF
* BRAF phosphorylates MAP2K1
* MAP2K1 phosphorylates MAPK3/MAPK1
* MAPK3/MAPK1 phosphorylates ETS1
* MAPK3/MAPK1 -| ETV6/ETV7

## Genes
* SPIRE1 (109373569): spire [K02098]
* SPIRE2 (109382714): spire [K02098]
* 109376744: aubergine [K02156]
* PIWIL2 (109382377): aubergine [K02156]
* PIWIL4 (109390553): aubergine [K02156]
* PIWIL1 (109396785): aubergine [K02156]
* FMN2 (109385339): formin 2 [K02184]
* NOTCH1 (109381350): neurogenic locus notch homolog protein 1 [K02599]
* CPEB2 (109372834): cytoplasmic polyadenylation element-binding protein 2 [K02602]
* CPEB4 (109379395): cytoplasmic polyadenylation element-binding protein 4 isoform X1 [K02602]
* CPEB3 (109380932): cytoplasmic polyadenylation element-binding protein 3 isoform X1 [K02602]
* CPEB1 (109381508): cytoplasmic polyadenylation element-binding protein 1 isoform X1 [K02602]
* ETS1 (109392084): protein C-ets-1 isoform X1 [K02678]
* SOS2 (109375221): son of sevenless homolog 2 [K03099]
* SOS1 (109385471): son of sevenless homolog 1 isoform X1 [K03099]
* ETV6 (109383159): transcription factor ETV6 isoform X1 [K03211]
* ETV7 (109395958): transcription factor ETV7 [K03211]
* EGFR (109388365): epidermal growth factor receptor isoform X1 [K04361; EC 2.7.10.1]
* GRB2 (109383688): growth factor receptor-bound protein 2 isoform X1 [K04364]
* BRAF (109395605): serine/threonine-protein kinase B-raf isoform X1 [K04365; EC 2.7.11.1]
* MAP2K1 (109385252): dual specificity mitogen-activated protein kinase kinase 1 isoform X1 [K04368; EC 2.7.12.2]
* MAPK3 (109385803): mitogen-activated protein kinase 3 isoform X1 [K04371; EC 2.7.11.24]
* MAPK1 (109394900): mitogen-activated protein kinase 1 [K04371; EC 2.7.11.24]
* KRAS (109389264): GTPase KRas isoform X1 [K07827]
* NOTCH2 (109389880): neurogenic locus notch homolog protein 2 [K20994]
* NOTCH3 (109376063): neurogenic locus notch homolog protein 3 [K20995]
* NOTCH4 (109373115): neurogenic locus notch homolog protein 4 [K20996]
